EMBL GEMs Actinoalloteichus cyanogriseus NRRL B 2194: Transport, Outer Membrane
Organism: Actinoalloteichus cyanogriseus NRRL B 2194
7 reactions and 1 gene.
The model file names no subsystems; reactions are grouped by the subsystem or pathway that their identifiers have in BiGG, VMH, KEGG or MetaCyc, so a group may be only a fragment of its pathway.

- 2-Dehydro-D-gluconate [extracellular space] <-> 2-Dehydro-D-gluconate [periplasm]. Ketogluconate transport via diffusion  extracellular to periplasm, no gene assigned.
- 4-Hydroxybenzaldehyde [extracellular space] <-> 4-Hydroxybenzaldehyde [periplasm]. 4-hydroxybenzaldehyde transport via diffusion (extracellular to periplasm), no gene assigned.
- Arsenate [extracellular space] <-> Arsenate [periplasm]. Arsenate transporter (extracellular to periplasm), no gene assigned.
- Benzyl alcohol [periplasm] <-> Benzyl alcohol [extracellular space]. Benzyl alcohol transport via diffusion (extraorganism to periplasm), no gene assigned.
- Benzoate [extracellular space] <-> Benzoate [periplasm]. Benzoate transport via diffusion (extracellular to periplasm), no gene assigned.
- 4-Hydroxyphenylacetate [extracellular space] <-> 4-Hydroxyphenylacetate [periplasm]. 4-hydroxyphenylacetate transport via diffusion (extracellular to periplasm), encoded by WP_026420139.1.
- Protoheme [periplasm] -> Protoheme [extracellular space]. Protoheme transport irreversible out via diffusion (periplasm to extracellular), no gene assigned.